Pentose phosphate pathway in Acidocella aromatica

Class: Carbohydrate degradation. Proteins placed by automatic annotation (unreviewed entries).

Sub-pathway: D-glyceraldehyde 3-phosphate and beta-D-fructose 6-phosphate from D-ribose 5-phosphate and D-xylulose 5-phosphate (non-oxidative stage)
Step 2 of 3: transaldolase (EC 2.2.1.2). Genes: tal (HNP71_001234, A0A840VB31)
  D-sedoheptulose 7-phosphate + D-glyceraldehyde 3-phosphate = D-erythrose 4-phosphate + beta-D-fructose 6-phosphate [RHEA:17053]

Sub-pathway: D-ribulose 5-phosphate from D-glucose 6-phosphate (oxidative stage)
Step 1 of 3: glucose-6-phosphate dehydrogenase (NADP(+)) (EC 1.1.1.49); glucose-6-phosphate dehydrogenase [NAD(P)(+)] (EC 1.1.1.363). Genes: zwf (HNP71_002522, A0A840VRP0)
  D-glucose 6-phosphate + NADP(+) = 6-phospho-D-glucono-1,5-lactone + NADPH + H(+) [RHEA:15841]
Step 2 of 3: 6-phosphogluconolactonase (EC 3.1.1.31). Genes: pgl (HNP71_002523, A0A840VVT7)
  6-phospho-D-glucono-1,5-lactone + H2O = 6-phospho-D-gluconate + H(+) [RHEA:12556]
